pentose phosphate pathway (oxidative branch) I

Organism: Hordeum vulgare subsp. vulgare
Source: BarleyCyc enzyme list, placed on PMN pathways by enzyme name (computationally predicted pathway/genome database)

Identifier: OXIDATIVEPENT-PWY
Pathway class: Pentose Phosphate Pathways
Part of: pentose phosphate pathway
Linked pathways: D-ribulose 5-phosphate -> pentose phosphate pathway (non-oxidative branch); D-gluconate 6-phosphate -> Entner-Doudoroff shunt
Evidence in the reference record: experimental

Summary (from the reference record of this pathway):
General Information: The pentose phosphate pathway is an alternative way of oxidizing glucose. This oxidation is coupled with NADPH synthesis. The pathway has two primary reaction sequences: the pentose phosphate pathway (oxidative branch) I and the pentose phosphate pathway (non-oxidative branch). In the former (the branch represented here), β-D-glucose 6-phosphate is oxidized to D-ribulose 5-phosphate; this step is the source of reducing equivalents for biosynthesis reactions in the shape of NADPH. The subsequent non-oxidative portion represents a series of transaldolase and transketolase reactions, in which D-ribulose 5-phosphate is converted into β-D-fructofuranose 6-phosphate and D-glyceraldehyde 3-phosphate. As a result this pathway is a source of reducing power and is also important for the conversion of hexoses to pentoses. This pathway is usually understood to be cytosolic. However, it was shown in spinach that the complete set of pentose phosphate pathway enzymes could be found in the chloroplasts of leaf cells, whereas only enzymes covering the first two steps of the pathway could be found in the cytosol [PMID 12228497].

Reaction steps:
1. D-glucopyranose 6-phosphate + NADP+ => 6-phospho D-glucono-1,5-lactone + NADPH + H+ (EC 1.1.1.49; GLU6PDEHYDROG-RXN)
   enzyme: NADP+-dependent glucose-6-phosphate dehydrogenase, encoded by HORVU.MOREX.r3.6HG0568480, HORVU.MOREX.r3.2HG0176730, HORVU.MOREX.r3.6HG0591720, HORVU.MOREX.r3.2HG0104640, HORVU.MOREX.r3.4HG0380840
2. 6-phospho D-glucono-1,5-lactone + H2O => H+ + D-gluconate 6-phosphate (EC 3.1.1.31; 6PGLUCONOLACT-RXN)
   enzyme: 6-phosphogluconolactonase, encoded by HORVU.MOREX.r3.5HG0498210, HORVU.MOREX.r3.2HG0127150, HORVU.MOREX.r3.7HG0687190
3. D-gluconate 6-phosphate + NADP+ => D-ribulose 5-phosphate + CO2 + NADPH (EC 1.1.1.44; RXN-9952)
   enzyme: 6-phosphogluconate dehydrogenase, decarboxylating, encoded by HORVU.MOREX.r3.1HG0081150, HORVU.MOREX.r3.7HG0639100

Genes (10): HORVU.MOREX.r3.6HG0568480, HORVU.MOREX.r3.2HG0176730, HORVU.MOREX.r3.6HG0591720, HORVU.MOREX.r3.2HG0104640, HORVU.MOREX.r3.4HG0380840, HORVU.MOREX.r3.5HG0498210, HORVU.MOREX.r3.2HG0127150, HORVU.MOREX.r3.7HG0687190, HORVU.MOREX.r3.1HG0081150, HORVU.MOREX.r3.7HG0639100
